Riboflavin biosynthesis in Flavobacterium bizetiae

Class: Cofactor biosynthesis. Proteins placed by automatic annotation (unreviewed entries).

Sub-pathway: 2-hydroxy-3-oxobutyl phosphate from D-ribulose 5-phosphate
Step 1 of 1: 3,4-dihydroxy-2-butanone-4-phosphate synthase (EC 4.1.99.12). Genes: ribBA (FLA105534_02055, A0A6J4GIZ2), ribB (FLA105534_03096, A0A6J4GQY7)
  D-ribulose 5-phosphate = (2S)-2-hydroxy-3-oxobutyl phosphate + formate + H(+) [RHEA:18457]

Sub-pathway: 5-amino-6-(D-ribitylamino)uracil from GTP
Step 2 of 4: diaminohydroxyphosphoribosylaminopyrimidine deaminase (EC 3.5.4.26); 5-amino-6-(5-phosphoribosylamino)uracil reductase (EC 1.1.1.193). Genes: ribD (FLA105534_03183, A0A6J4GP43)
  2,5-diamino-6-hydroxy-4-(5-phosphoribosylamino)-pyrimidine + H2O + H(+) = 5-amino-6-(5-phospho-D-ribosylamino)uracil + NH4(+) [RHEA:21868]
  5-amino-6-(5-phospho-D-ribitylamino)uracil + NADP(+) = 5-amino-6-(5-phospho-D-ribosylamino)uracil + NADPH + H(+) [RHEA:17845]

Sub-pathway: riboflavin from 2-hydroxy-3-oxobutyl phosphate and 5-amino-6-(D-ribitylamino)uracil
Step 1 of 2: 6,7-dimethyl-8-ribityllumazine synthase (EC 2.5.1.78). Genes: ribH (FLA105534_03655, A0A6J4GRA0)
  (2S)-2-hydroxy-3-oxobutyl phosphate + 5-amino-6-(D-ribitylamino)uracil = 6,7-dimethyl-8-(1-D-ribityl)lumazine + phosphate + 2 H2O + H(+) [RHEA:26152]
